Proteoglycans in cancer - Balaenoptera acutorostrata scammoni (minke whale)
KEGG pathway bacu05205
Organism: Balaenoptera acutorostrata scammoni (minke whale) (Eukaryotes > Animals > Mammals > Artiodactyla)
Projected from a reference pathway through KEGG orthologs, so not all of it need apply to this organism.
Class: Human Diseases > Cancer: overview

Many proteoglycans (PGs) in the tumor microenvironment have been shown to be key macromolecules that contribute to biology of various types of cancer including proliferation, adhesion, angiogenesis and metastasis, affecting tumor progress. The four main types of proteoglycans include hyaluronan (HA), which does not occur as a PG but in free form, heparan sulfate proteoglycans (HSPGs), chondroitin sulfate proteoglycans (CSPGs), dematan sulfate proteoglycans (DSPG) and keratan sulfate proteoglycans (KSPGs). Among these proteoglycans such as HA, acting with CD44, promotes tumor cell growth and migration, whereas other proteoglycans such as syndecans (-1~-4), glypican (-1, -3) and perlecan may interact with growth factors, cytokines, morphogens and enzymes through HS chains, also leading to tumor growth and invasion. In contrast, some of the small leucine-rich proteolgycans, such as decorin and lumican, can function as tumor repressors, and modulate the signaling pathways by the interaction of their core proteins and multiple receptors.

## Interactions and regulation (reference wiring, genes placed by orthology)
- HPSE/HPSE2 changes state to SDC1.
- SDC1 indirectly activates MAPK1/MAPK3 by phosphorylation.
- MAPK1/MAPK3 indirectly induces expression of MMP9, PLAU and PLAUR.
- MMP9 inhibits SDC1.
- ERBB2 activates GRB2.
- ERBB2 binds CD44.
- CD44 activates VAV2/VAV1/VAV3.
- CD44 binds Hyaluronic acid.
- VAV2/VAV1/VAV3 activates RAC1.
- GRB2 indirectly activates HRAS group (HRAS, KRAS, NRAS, RRAS, RRAS2, MRAS).
- HRAS group activates BRAF/RAF1/ARAF.
- BRAF/RAF1/ARAF activates MAP2K1/MAP2K2 by phosphorylation.
- MAP2K1/MAP2K2 activates MAPK1/MAPK3 by phosphorylation.
- SRC activates HCLS1/CTTN by phosphorylation.
- COL1A1/COL1A2 activates ITGA2/ITGB1.
- VTN activates ITGAV/ITGB3.
- VTN binds Heparan sulfate.
- Heparan sulfate binds ITGA2/ITGB1.
- SDC1 activates ITGAV/ITGB3.
- CD44 binds CDC42 and IQGAP1.
- IQGAP1 activates MAPK1/MAPK3.
- MAPK1/MAPK3 phosphorylates ELK1 and ESR1.
- ESR1 induces expression of CCND1.
- ELK1 induces expression of CCND1.
- CDC42 activates PAK1.
- PAK1 binds FLNA and TIAM1.
- TIAM1 activates RAC1.
- RAC1 acts indirectly on PAK1.
- The complex of CDC42 + IQGAP1 binds ACTG1/ACTB.
- FN1 binds Heparan sulfate.
- FN1 activates ITGAV/ITGB5.
- Binding domain for HGF in heparin/heparan sulfate binds HGF.
- HGF activates MET.
- MET activates GAB1 and GRB2.
- BRAF/RAF1/ARAF indirectly activates MAPK1/MAPK3 by phosphorylation.
- GAB1 activates PIK3CA group (PIK3CA, PIK3CB, PIK3CD, PIK3R3, PIK3R2, PIK3R1).
- PIK3CA group indirectly activates AKT3/AKT1/AKT2 by phosphorylation.
- CD44 activates TIAM1, ARHGEF1 and ARHGEF12.
- ARHGEF12 activates RHOA.
- RHOA activates PLCE1.
- PLCE1 acts indirectly on ITPR1/ITPR2/ITPR3.
- ITPR1/ITPR2/ITPR3 indirectly activates CAMK2G group (CAMK2G, CAMK2A, CAMK2B, CAMK2D).
- CAMK2G group phosphorylates FLNA.
- ARHGEF1 binds RHOA.
- RHOA binds ROCK1/ROCK2.
- ROCK1/ROCK2 acts indirectly on ANK1/ANK2/ANK3.
- ROCK1/ROCK2 activates GAB1, SLC9A1 and PPP1CC group (PPP1CC, PPP1CB, PPP1CA, PPP1R12A, PPP1R12B, PPP1R12C, 103008250 [PPP1C]) by phosphorylation.
- ANK1/ANK2/ANK3 binds TIAM1.
- FN1 activates ITGA5/ITGB1 and SDC2.
- SDC2 activates EZR, RDX and MSN.
- EZR activates ACTG1/ACTB.
- MSN activates ACTG1/ACTB.
- RDX activates ACTG1/ACTB.
- SDC1 activates WNT1.
- WNT1 activates FZD2 group (FZD2, FZD3, FZD4, FZD6, FZD7, FZD1, FZD9, FZD10).
- FZD2 group indirectly activates CTNNB1.
- CD44 binds ANK1/ANK2/ANK3.
- ANK1/ANK2/ANK3 activates ITPR1/ITPR2/ITPR3.
- CD44 binds NANOG and TWIST1/TWIST2.
- NANOG binds the complex of DDX5 + DROSHA and STAT3.
- FN1 binds Binding domain for FGF2 in heparin/heparan sulfate.
- FN1 activates SDC4.
- Binding domain for FGF2 in heparin/heparan sulfate binds FGF2.
- FGF2 activates FGFR1.
- FGFR1 activates FRS2 and PLCG1/PLCG2.
- PLCG1/PLCG2 indirectly activates PRKCA/PRKCB/PRKCG.
- FRS2 indirectly activates the complex of GRB2 + PTPN11/103008474 [PTPN11].
- The complex of GRB2 + PTPN11/103008474 [PTPN11] activates SOS1/SOS2.
- SOS1/SOS2 activates HRAS group.
- HRAS group indirectly activates MAPK1/MAPK3 by phosphorylation.
- ITGA5/ITGB1 activates SRC.
- SRC activates PTK2.
- SDC4 activates PRKCA, NUDT16L1, PXN and PTK2.
- The complex of EGFR + CAV1/CAV2/CAV3 acts indirectly on CD63.
- Binding domain for FGF2 in heparin/heparan sulfate binds HBEGF.
- FGFR1 indirectly activates MAPK1/MAPK3 by phosphorylation.
- HBEGF activates EGFR.
- EGFR indirectly activates MAPK1/MAPK3 by phosphorylation.
- GPC1 activates HBEGF and FGF2.
- DCN binds IGF1, EGFR, the complex of TLR2 + TLR4, ERBB2/ERBB3/ERBB4 and MET.
- DCN inhibits TGFB1.
- IGF1 binds IGF1R.
- IGF1R activates PIK3CA group by phosphorylation.
- PIK3CA group indirectly activates PDPK1.
- AKT3/AKT1/AKT2 indirectly activates MTOR.
- MTOR activates RPS6KB1/RPS6KB2 by phosphorylation.
- RPS6KB1/RPS6KB2 activates the complex of EIF4B + RPS6/103010179 [RP-S6e].
- PDPK1 indirectly activates RPS6KB1/RPS6KB2.
- EGFR indirectly activates CASP3 and MAPK1/MAPK3.
- MAPK1/MAPK3 indirectly induces expression of CDKN1A.
- ERBB2/ERBB3/ERBB4 indirectly inhibits CTNNB1, MYC and HIF1A.
- MYC induces expression of TFAP4.
- TFAP4 inhibits CDKN1A.
- CTNNB1 induces expression of VEGFA.
- HIF1A induces expression of VEGFA.
- The complex of TLR2 + TLR4 indirectly induces expression of PDCD4, TNF and IL12B.
- MET binds CBL.
- CBL indirectly inhibits MYC, CTNNB1 and HIF1A.
- CBL indirectly induces expression of TIMP3 and THBS1.
- THBS1 inhibits MMP2 and MMP9.
- MMP2 inhibits VEGFA.
- VEGFA inhibits KDR.
- MMP9 inhibits VEGFA.
- TIMP3 inhibits MMP2 and MMP9.
- Heparan sulfate binds WNT1 group (WNT1, WNT2, WNT2B, WNT3A, WNT3, WNT4, WNT5A, WNT5B, WNT6, WNT7B, WNT7A, WNT8B, WNT8A, WNT9A, WNT9B, WNT10A, WNT10B, WNT11, WNT16).
- WNT1 group activates FZD2 group.
- GPC3 activates IGF2 and WNT1 group.
- IGF2 activates IGF1R.
- IGF1R indirectly activates MAPK1/MAPK3 by phosphorylation.
- SHH/IHH binds Heparan sulfate.
- SHH/IHH activates GPC3.
- SHH/IHH dissociates from PTCH1.
- PTCH1 binds SMO.
- LUM activates FASLG.
- LUM inhibits MDM2 and TGFB2.
- FASLG activates FAS.
- TGFB2 indirectly activates SMAD2 by phosphorylation.
- MDM2 inhibits TP53.
- HSPG2 activates ITGA2/ITGB1 and VEGFA.
- HSPG2 changes state to HSPG2.
- ITGA2/ITGB1 activates PTPN6 and PRKACA/PRKACB.
- PTPN6 inhibits KDR by dephosphorylation.
- PRKACA/PRKACB activates PTK2 by phosphorylation.
- PTK2 activates MAPK12 group (MAPK12, MAPK13, MAPK14, 102999798 [P38]).
- MAPK12 group activates HSPB2 by phosphorylation.
- VEGFA activates KDR.
- Heparan sulfate binds VEGFA.

## Genes
- CD44 (103014196): CD44 molecule (Indian blood group) [K06256]
- SRC (103001801): SRC proto-oncogene, non-receptor tyrosine kinase [K05704; EC 2.7.10.2]
- HCLS1 (103018861): hematopoietic cell-specific Lyn substrate 1 [K06106]
- CTTN (103015814): cortactin [K06106]
- ERBB2 (103002640): erb-b2 receptor tyrosine kinase 2 [K05083; EC 2.7.10.1]
- GRB2 (103010512): growth factor receptor bound protein 2 [K04364]
- VAV2 (103002083): vav guanine nucleotide exchange factor 2 [K05730]
- VAV1 (103018979): vav guanine nucleotide exchange factor 1 [K05730]
- VAV3 (103019070): vav guanine nucleotide exchange factor 3 [K05730]
- HRAS (103006545): HRas proto-oncogene, GTPase [K02833]
- KRAS (103015457): KRAS proto-oncogene, GTPase [K07827]
- NRAS (103004931): neuroblastoma RAS viral oncogene homolog [K07828]
- RRAS (103010530): related RAS viral (r-ras) oncogene homolog [K07829]
- RRAS2 (103008711): related RAS viral (r-ras) oncogene homolog 2 [K07830]
- MRAS (103016009): muscle RAS oncogene homolog [K07831]
- BRAF (103002372): B-Raf proto-oncogene, serine/threonine kinase [K04365; EC 2.7.11.1]
- RAF1 (103014337): Raf-1 proto-oncogene, serine/threonine kinase [K04366; EC 2.7.11.1]
- ARAF (103020975): A-Raf proto-oncogene, serine/threonine kinase [K08845; EC 2.7.11.1]
- MAP2K1 (103017381): mitogen-activated protein kinase kinase 1 [K04368; EC 2.7.12.2]
- MAP2K2 (103018627): mitogen-activated protein kinase kinase 2 [K04369; EC 2.7.12.2]
- MAPK1 (102999619): mitogen-activated protein kinase 1 [K04371; EC 2.7.11.24]
- MAPK3 (103002590): mitogen-activated protein kinase 3 [K04371; EC 2.7.11.24]
- RAC1 (103007995): ras-related C3 botulinum toxin substrate 1 (rho family, small GTP binding protein Rac1) [K04392]
- IQGAP1 (103019637): IQ motif containing GTPase activating protein 1 [K16848]
- CDC42 (103008817): cell division cycle 42 [K04393]
- ELK1 (102998249): ELK1, ETS transcription factor [K04375]
- ESR1 (103009601): estrogen receptor 1 [K08550]
- CCND1 (103013404): cyclin D1 [K04503]
- ACTG1 (103005004): actin gamma 1 [K05692]
- ACTB (103015338): actin beta [K05692]
- FLNA (103000025): filamin A [K04437]
- PAK1 (103010714): p21 (RAC1) activated kinase 1 [K04409; EC 2.7.11.1]
- TIAM1 (103016623): T-cell lymphoma invasion and metastasis 1 [K05731]
- ARHGEF1 (103011772): Rho guanine nucleotide exchange factor 1 [K12330]
- RHOA (103019793): ras homolog family member A [K04513]
- ROCK1 (103002971): rho-associated protein kinase 1-like [K04514; EC 2.7.11.39]
- ROCK2 (102999355): Rho associated coiled-coil containing protein kinase 2 [K17388; EC 2.7.11.39]
- ANK1 (103014840): ankyrin 1, erythrocytic [K10380]
- ANK2 (103011300): ankyrin 2 [K09255]
- ANK3 (103013402): ankyrin 3 [K09259]
- GAB1 (102999413): GRB2 associated binding protein 1 [K09593]
- PIK3CA (103012691): phosphatidylinositol-4,5-bisphosphate 3-kinase catalytic subunit alpha [K00922; EC 2.7.1.153]
- PIK3CB (103012931): phosphatidylinositol-4,5-bisphosphate 3-kinase catalytic subunit beta [K00922; EC 2.7.1.153]
- PIK3CD (103014043): phosphatidylinositol-4,5-bisphosphate 3-kinase catalytic subunit delta [K00922; EC 2.7.1.153]
- PIK3R3 (103008077): phosphoinositide-3-kinase regulatory subunit 3 [K02649]
- PIK3R2 (103009307): phosphoinositide-3-kinase regulatory subunit 2 [K02649]
- PIK3R1 (103007464): phosphoinositide-3-kinase regulatory subunit 1 [K02649]
- AKT3 (103002026): AKT serine/threonine kinase 3 [K04456; EC 2.7.11.1]
- AKT1 (103013147): AKT serine/threonine kinase 1 [K04456; EC 2.7.11.1]
- AKT2 (103004139): AKT serine/threonine kinase 2 [K04456; EC 2.7.11.1]
- SLC9A1 (103013771): solute carrier family 9 member A1 [K05742]
- PPP1CC (103017316): protein phosphatase 1 catalytic subunit gamma [K06269; EC 3.1.3.16]
- PPP1CB (103000500): protein phosphatase 1 catalytic subunit beta [K06269; EC 3.1.3.16]
- 103008250: serine/threonine-protein phosphatase PP1-gamma catalytic subunit B-like [K06269; EC 3.1.3.16]
- PPP1CA (103008309): protein phosphatase 1 catalytic subunit alpha [K06269; EC 3.1.3.16]
- PPP1R12A (103020020): protein phosphatase 1 regulatory subunit 12A [K06270]
- PPP1R12B (103012518): protein phosphatase 1 regulatory subunit 12B [K12329]
- PPP1R12C (103010788): protein phosphatase 1 regulatory subunit 12C [K17457]
- ARHGEF12 (103002190): Rho guanine nucleotide exchange factor 12 [K07532]
- PLCE1 (103016185): phospholipase C epsilon 1 [K05860; EC 3.1.4.11]
- ITPR1 (103010644): inositol 1,4,5-trisphosphate receptor type 1 [K04958]
- ITPR2 (103018280): inositol 1,4,5-trisphosphate receptor type 2 [K04959]
- ITPR3 (102999302): inositol 1,4,5-trisphosphate receptor type 3 [K04960]
- CAMK2G (102999844): calcium/calmodulin dependent protein kinase II gamma [K04515; EC 2.7.11.17]
- CAMK2A (103018247): calcium/calmodulin dependent protein kinase II alpha [K04515; EC 2.7.11.17]
- CAMK2B (103003341): calcium/calmodulin dependent protein kinase II beta [K04515; EC 2.7.11.17]
- CAMK2D (103012734): calcium/calmodulin dependent protein kinase II delta [K04515; EC 2.7.11.17]
- NANOG (102997306): Nanog homeobox [K10164]
- DDX5 (103013532): DEAD-box helicase 5 [K12823; EC 5.6.2.7]
- DROSHA (103019454): drosha ribonuclease III [K03685; EC 3.1.26.3]
- STAT3 (102997405): signal transducer and activator of transcription 3-like [K04692]
- STAT3 (103008157): signal transducer and activator of transcription 3 (acute-phase response factor) [K04692]
- TWIST1 (103012131): twist family bHLH transcription factor 1 [K09069]
- TWIST2 (103005653): twist family bHLH transcription factor 2 [K09069]
- HOXD10 (102998026): homeobox D10 [K09295]
- DCN (103020810): decorin [K04660]
- IGF1 (103014780): insulin like growth factor 1 [K05459]
- IGF1R (103015537): insulin like growth factor 1 receptor [K05087; EC 2.7.10.1]
- MTOR (103004460): mechanistic target of rapamycin [K07203; EC 2.7.11.1]
- PDPK1 (103010966): 3-phosphoinositide dependent protein kinase 1 [K06276; EC 2.7.11.1]
- RPS6KB1 (103019799): ribosomal protein S6 kinase B1 [K04688; EC 2.7.11.1]
- RPS6KB2 (102998750): ribosomal protein S6 kinase B2 [K04688; EC 2.7.11.1]
- EIF4B (103002380): eukaryotic translation initiation factor 4B [K03258]
- 103010179: small subunit ribosomal protein S6e [K02991]
- RPS6 (103003760): ribosomal protein S6 [K02991]
- EGFR (103017029): epidermal growth factor receptor [K04361; EC 2.7.10.1]
- CAV1 (103001646): caveolin 1 [K06278]
- CAV2 (103001094): caveolin 2 [K12958]
- CAV3 (103014158): caveolin 3 [K12959]
- CD63 (103008839): CD63 molecule [K06497]
- CDKN1A (103005082): cyclin dependent kinase inhibitor 1A [K06625]
- CASP3 (103019939): caspase 3 [K02187; EC 3.4.22.56]
- TGFB1 (103002687): transforming growth factor beta 1 [K13375]
- TLR2 (102998386): toll like receptor 2 [K10159]
- TLR4 (103015759): toll like receptor 4 [K10160]
- PDCD4 (103004767): programmed cell death 4 [K16865]
- TNF (103005897): tumor necrosis factor [K03156]
- IL12B (103007028): interleukin 12B [K05425]
- ERBB3 (103015964): erb-b2 receptor tyrosine kinase 3 [K05084; EC 2.7.10.1]
- ERBB4 (103004826): erb-b2 receptor tyrosine kinase 4 [K05085; EC 2.7.10.1]
- MYC (103016933): v-myc avian myelocytomatosis viral oncogene homolog [K04377]
- CTNNB1 (103019097): catenin beta 1 [K02105]
- HIF1A (103008124): hypoxia inducible factor 1 alpha subunit [K08268]
- TFAP4 (103014489): transcription factor AP-4 [K09108]
- VEGFA (103008131): vascular endothelial growth factor A [K05448]
- KDR (102999852): kinase insert domain receptor [K05098; EC 2.7.10.1]
- MET (103002086): MET proto-oncogene, receptor tyrosine kinase [K05099; EC 2.7.10.1]
- CBL (103016132): Cbl proto-oncogene [K04707; EC 2.3.2.27]
- TIMP3 (103020914): TIMP metallopeptidase inhibitor 3 [K16866]
- THBS1 (103019307): thrombospondin 1 [K16857]
- MMP2 (103016736): matrix metallopeptidase 2 [K01398; EC 3.4.24.24]
- MMP9 (103016628): matrix metallopeptidase 9 [K01403; EC 3.4.24.35]
- LUM (102997711): lumican [K08122]
- FASLG (102999836): Fas ligand [K04389]
- FAS (103020508): Fas cell surface death receptor [K04390]
- MDM2 (103017808): MDM2 proto-oncogene [K06643; EC 2.3.2.27]
- TP53 (103003426): tumor protein p53 [K04451]
- TGFB2 (103001453): transforming growth factor beta 2 [K13376]
- SMAD2 (103005078): SMAD family member 2 [K04500]
- HPSE (102999760): heparanase [K07964; EC 3.2.1.166]
- HPSE2 (102998284): heparanase 2 (inactive) [K07965; EC 3.2.1.-]
- SDC1 (103005274): syndecan 1 [K06257]
- PLAU (103005948): plasminogen activator, urokinase [K01348; EC 3.4.21.73]
- PLAUR (103017672): plasminogen activator, urokinase receptor [K03985]
- COL1A1 (103019929): collagen type I alpha [K06236]
- COL1A2 (103006766): collagen type I alpha [K06236]
- ITGA2 (103016586): integrin subunit alpha 2 [K06481]
- ITGB1 (103008019): integrin subunit beta 1 [K05719]
- VTN (103000100): vitronectin [K06251]
- ITGAV (103000411): integrin subunit alpha V [K06487]
- ITGB3 (103005345): integrin subunit beta 3 [K06493]
- FN1 (103018975): fibronectin 1 [K05717]
- ITGB5 (103010943): integrin subunit beta 5 [K06588]
- HGF (102997605): hepatocyte growth factor [K05460]
- WNT1 (103017176): Wnt family member 1 [K03209]
- FZD7 (103008493): frizzled class receptor 7 [K02432]
- FZD1 (103019298): frizzled class receptor 1 [K02432]
- FZD2 (102998345): frizzled class receptor 2 [K02235]
- FZD3 (103010053): frizzled class receptor 3 [K02329]
- FZD4 (103020165): frizzled class receptor 4 [K02354]
- FZD6 (102999603): frizzled class receptor 6 [K02376]
- FZD9 (103015505): frizzled class receptor 9 [K02842]
- FZD10 (103006051): frizzled class receptor 10 [K02842]
- ITGA5 (103011640): integrin subunit alpha 5 [K06484]
- SDC2 (103001944): syndecan 2 [K16336]
- EZR (103012336): ezrin [K08007]
- RDX (102998582): radixin [K05762]
- MSN (103015689): moesin [K05763]
- SDC4 (103005141): syndecan 4 [K16338]
- FGF2 (103015722): fibroblast growth factor 2 [K18497]
- FGFR1 (103017733): fibroblast growth factor receptor 1 [K04362; EC 2.7.10.1]
- FRS2 (103015944): fibroblast growth factor receptor substrate 2 [K12461]
- PTPN11 (103004467): protein tyrosine phosphatase, non-receptor type 11 [K07293; EC 3.1.3.48]
- 103008474: tyrosine-protein phosphatase non-receptor type 11-like [K07293; EC 3.1.3.48]
- SOS1 (102999196): SOS Ras/Rac guanine nucleotide exchange factor 1 [K03099]
- SOS2 (103019365): SOS Ras/Rho guanine nucleotide exchange factor 2 [K03099]
- PLCG1 (103016663): phospholipase C gamma 1 [K01116; EC 3.1.4.11]
- PLCG2 (103014764): phospholipase C gamma 2 [K05859; EC 3.1.4.11]
- PRKCA (103004532): protein kinase C alpha [K02677; EC 2.7.11.13]
- PRKCB (103012542): protein kinase C beta [K19662; EC 2.7.11.13]
- PRKCG (103017540): protein kinase C gamma [K19663; EC 2.7.11.13]
- NUDT16L1 (103011250): nudix hydrolase 16 like 1 [K16867]
- PXN (103003171): paxillin [K05760]
- PTK2 (103013388): protein tyrosine kinase 2 [K05725; EC 2.7.10.2]
- HBEGF (102998316): heparin binding EGF like growth factor [K08523]
- GPC1 (103012530): glypican 1 [K08107]
- IGF2 (102997276): insulin like growth factor 2 [K13769]
- GPC3 (103015549): glypican 3 [K08109]
- WNT2 (103003752): Wnt family member 2 [K00182]
- WNT2B (103013943): Wnt family member 2B [K00182]
- WNT3A (103020927): Wnt family member 3A [K00312]
- WNT3 (103015001): Wnt family member 3 [K00312]
- WNT4 (103009300): Wnt family member 4 [K00408]
- WNT5A (103001360): protein Wnt-5a-like [K00444]
- WNT5B (103020226): Wnt family member 5B [K00444]
- WNT6 (102997453): Wnt family member 6 [K00445]
- WNT7B (103004744): Wnt family member 7B [K00572]
- WNT7A (103016619): protein Wnt-7a-like [K00572]
- WNT8B (103014029): Wnt family member 8B [K00714]
- WNT8A (103004198): Wnt family member 8A [K00714]
- WNT9A (103012928): Wnt family member 9A [K01064]
- WNT9B (103020386): Wnt family member 9B [K01064]
- WNT10A (103000687): Wnt family member 10A [K01357]
- WNT10B (103016899): Wnt family member 10B [K01357]
- WNT11 (103016115): Wnt family member 11 [K01384]
- WNT16 (103018475): Wnt family member 16 [K01558]
- SHH (102998170): sonic hedgehog [K11988]
- IHH (103001238): indian hedgehog [K11989]
- PTCH1 (103004681): patched 1 [K06225]
- SMO (102998146): smoothened, frizzled class receptor [K06226]
- HSPG2 (103016583): heparan sulfate proteoglycan 2 [K06255]
- LOC103009986 (103009986): cathepsin L1-like [K01365; EC 3.4.22.15]
- CTSL (103003105): cathepsin L [K01365; EC 3.4.22.15]
- PRKACA (103000011): protein kinase cAMP-activated catalytic subunit alpha [K04345; EC 2.7.11.11]
- PRKACB (103008319): protein kinase cAMP-activated catalytic subunit beta [K04345; EC 2.7.11.11]
- MAPK12 (103009947): mitogen-activated protein kinase 12 [K04441; EC 2.7.11.24]
- 102999798: mitogen-activated protein kinase 12-like [K04441; EC 2.7.11.24]
- MAPK13 (103002378): mitogen-activated protein kinase 13 [K04441; EC 2.7.11.24]
- MAPK14 (103008537): mitogen-activated protein kinase 14 [K04441; EC 2.7.11.24]
- HSPB2 (103002353): heat shock protein family B (small) member 2 [K09543]
- PTPN6 (103005216): protein tyrosine phosphatase, non-receptor type 6 [K05697; EC 3.1.3.48]

## Compounds on the reference map, across all species
Dermatan sulfate; Keratan sulfate; Chondroitin sulfate; Heparan sulfate; Hyaluronic acid; Binding domain for FGF2 in heparin/heparan sulfate; Binding domain for HGF in heparin/heparan sulfate

## Related pathways
- MAPK signaling pathway; Calcium signaling pathway; HIF-1 signaling pathway; mTOR signaling pathway; PI3K-Akt signaling pathway; Apoptosis; Wnt signaling pathway; Hedgehog signaling pathway; TGF-beta signaling pathway; VEGF signaling pathway; Focal adhesion; Adherens junction; Regulation of actin cytoskeleton
